2-deoxy-D-ribose 1-phosphate degradation in Cohnella nanjingensis

Class: Carbohydrate degradation. Proteins placed by automatic annotation (unreviewed entries).

Sub-pathway: D-glyceraldehyde 3-phosphate and acetaldehyde from 2-deoxy-alpha-D-ribose 1-phosphate
Step 2 of 2: deoxyribose-phosphate aldolase (EC 4.1.2.4). Genes: deoC (H7C19_32465, A0A7X0VIN3)
  2-deoxy-D-ribose 5-phosphate = D-glyceraldehyde 3-phosphate + acetaldehyde [RHEA:12821]
